Glutamate metabolism in Pseudophaeobacter arcticus DSM 23566
Subsystem of EMBL GEMs Pseudophaeobacter arcticus DSM 23566, a genome-scale metabolic model of Pseudophaeobacter arcticus DSM 23566. It holds 5 reactions and 9 genes.
The model file names no subsystems; reactions are grouped by the subsystem or pathway that their identifiers have in BiGG, VMH, KEGG or MetaCyc, so a group may be only a fragment of its pathway.

- ATP + L-Glutamate + Ammonium → ADP + L-Glutamine + H+ + Phosphate in the cytosol. Glutamine synthetase (EC 6.3.1.2), encoded by WP_027239305.1 or WP_027240067.1 or WP_027240727.1 or WP_027241459.1.
- 2-Oxoglutarate + L-Glutamine + H+ + Nicotinamide adenine dinucleotide - reduced → 2 L-Glutamate + Nicotinamide adenine dinucleotide in the cytosol. Glutamate synthase  NADH2 (EC 1.4.1.14), encoded by WP_027241221.1 and WP_027242191.1.
- L-Glutamate + H+ → 4-Aminobutanoate + CO2 in the cytosol. Glutamate Decarboxylase (EC 4.1.1.15), encoded by WP_027240082.1.
- L-Glutamate + H2O + Nicotinamide adenine dinucleotide → 2-Oxoglutarate + H+ + Nicotinamide adenine dinucleotide - reduced + Ammonium in the cytosol. Glutamate dehydrogenase  NAD (EC 1.4.1.4), encoded by WP_027239513.1.
- 2-Oxoglutarate + L-Glutamine + H+ + Nicotinamide adenine dinucleotide phosphate - reduced → 2 L-Glutamate + Nicotinamide adenine dinucleotide phosphate in the cytosol. Glutamate synthase (NADPH) (EC 1.4.1.13), encoded by WP_027242189.1 and WP_027242191.1.